Organism: Spiribacter curvatus. Proteins placed by automatic annotation (unreviewed entries).

Sub-pathway: XMP from IMP
Step 1 of 1: IMP dehydrogenase (EC 1.1.1.205). Genes: guaB (SPICUR_06160, U5T446)
  IMP + NAD(+) + H2O = XMP + NADH + H(+) [RHEA:11708]

Pathway: XMP biosynthesis via de novo pathway (purine metabolism) in Spiribacter curvatus.
